A KEGG organism pathway
Organism: Pseudomonas salmasensis (Prokaryotes > Bacteria > other Gammaproteobacteria > Pseudomonas)
Projected from a reference pathway through KEGG orthologs, so not all of it need apply to this organism.
Only part of this genome's gene assignments is listed here.

## Interactions and regulation (reference wiring, genes placed by orthology)
  Key: -> activation, -| inhibition, => induced expression, =| repressed expression, --- binding, -+- dissociation, ..> indirect effect, -/- lost interaction, ... state change.
  ptsP -> HU731_020100 [fruA] (phosphorylation)
  pfkB is linked to beta-D-Fructose 1,6-bisphosphate (relation type not given)
  N-Acetyl-D-glucosamine is linked to nagE (relation type not given)
  nagE is linked to N-Acetyl-D-glucosamine 6-phosphate (relation type not given)
  ptsP -> HU731_020490 [ptsO] (phosphorylation)
  HU731_020490 [ptsO] -> ptsN (phosphorylation)
  Nitrogen is linked to ptsN (relation type not given)
  alpha,alpha-Trehalose is linked to treP (relation type not given)
  treP is linked to alpha,alpha'-Trehalose 6-phosphate (relation type not given)

## Genes
  pfkB (HU731_020095): 1-phosphofructokinase [K00882; EC 2.7.1.56]
  HU731_020100: PTS fructose-like transporter subunit IIB [K02770; EC 2.7.1.202]
  nagE (HU731_010375): N-acetylglucosamine-specific PTS transporter subunit IIBC [K02804; EC 2.7.1.193]
  ptsN (HU731_020500): PTS IIA-like nitrogen regulatory protein PtsN [K02806; EC 2.7.1.-]
  treP (HU731_010430): PTS system trehalose-specific EIIBC component [K02819; EC 2.7.1.201]
  ptsP (HU731_014445): phosphoenolpyruvate--protein phosphotransferase [K08484; EC 2.7.3.9]
  HU731_020490: HPr family phosphocarrier protein [K08485]
  ptsP (HU731_010370): phosphoenolpyruvate--protein phosphotransferase [K23993; EC 2.7.3.9, 2.7.1.202]
  ptsP (HU731_010415): phosphoenolpyruvate--protein phosphotransferase [K23993; EC 2.7.3.9, 2.7.1.202]
  ptsP (HU731_020090): phosphoenolpyruvate--protein phosphotransferase [K23993; EC 2.7.3.9, 2.7.1.202]

The pathway described above: Phosphotransferase system (PTS) - Pseudomonas salmasensis
KEGG pathway psam02060
Class: Environmental Information Processing > Membrane transport
